Organism: Brachypodium distachyon
Source: BrachypodiumCyc table of 20230103 (computationally predicted pathway/genome database)

Reaction steps:
1. ent-cassa-12,15-diene + a reduced [NADPH-hemoprotein reductase] + dioxygen => ent-cassa-12,15-dien-2β-ol + an oxidized [NADPH-hemoprotein reductase] + H2O
   enzyme: Bradi1g15190.1.p, encoded by Bradi1g15190
   enzyme: Bradi3g15020.2.p, encoded by Bradi3g15020
   enzyme: Bradi3g27500.1.p, encoded by Bradi3g27500
   enzyme: Bradi5g21400.3.p, encoded by Bradi5g21400
2. ent-cassa-12,15-dien-2β-ol + a reduced [NADPH-hemoprotein reductase] + dioxygen => ent-cassa-12,15-dien-2β,3β-diol + an oxidized [NADPH-hemoprotein reductase] + H2O
   no enzyme is linked to this step in the database
3. ent-cassa-12,15-dien-2β,3β-diol + a reduced [NADPH-hemoprotein reductase] + dioxygen => ent-3β-hydroxycassa-12,15-dien-2-one + an oxidized [NADPH-hemoprotein reductase] + 2 H2O
   no enzyme is linked to this step in the database
4. ent-cassa-12,15-dien-2β-ol + a reduced [NADPH-hemoprotein reductase] + dioxygen => ent-cassa-12,15-dien-2-one + an oxidized [NADPH-hemoprotein reductase] + 2 H2O
   enzyme: enzyme, encoded by Bradi1g15190, Bradi3g15020, Bradi3g27500, Bradi5g21400
   follows step 1
5. ent-cassa-12,15-dien-2-one + a reduced [NADPH-hemoprotein reductase] + dioxygen => ent-3β-hydroxycassa-12,15-dien-2-one + an oxidized [NADPH-hemoprotein reductase] + H2O
   enzyme: enzyme, encoded by Bradi1g15190, Bradi3g15020, Bradi3g27500, Bradi5g21400
6. ent-3β-hydroxycassa-12,15-dien-2-one + dioxygen + a reduced [NADPH-hemoprotein reductase] => ent-cassa-12,15-diene-2β,3β-diol-11-one + H2O + an oxidized [NADPH-hemoprotein reductase] (EC 1.14.14.-)
   no enzyme is linked to this step in the database
   follows step 3
7. ent-cassa-12,15-diene + a reduced [NADPH-hemoprotein reductase] + dioxygen => ent-cassa-12,15-dien-3β-ol + an oxidized [NADPH-hemoprotein reductase] + H2O (EC 1.14.14.-)
   no enzyme is linked to this step in the database
8. ent-cassa-12,15-dien-3β-ol + 2 dioxygen + 2 reduced [NADPH-hemoprotein reductase] => ent-3β-hydroxy-cassa-12,15-diene-11-one + 3 H2O + 2 oxidized [NADPH-hemoprotein reductase] (EC 1.14.14.-)
   no enzyme is linked to this step in the database
9. ent-cassa-12,15-diene + dioxygen + a reduced [NADPH-hemoprotein reductase] => ent-11β-hydroxy-ent-cassa-12,15-diene + H2O + an oxidized [NADPH-hemoprotein reductase] (EC 1.14.14.112)
   enzyme: ent-cassadiene 11α-hydroxylase, encoded by Bradi4g27400
10. ent-11β-hydroxy-ent-cassa-12,15-diene => ent-3β-hydroxy-cassa-12,15-diene-11-one
   no enzyme is linked to this step in the database
11. ent-3β-hydroxy-cassa-12,15-diene-11-one + a reduced [NADPH-hemoprotein reductase] + dioxygen => ent-cassa-12,15-diene-2β,3β-diol-11-one + an oxidized [NADPH-hemoprotein reductase] + H2O (EC 1.14.14.-)
   enzyme: 3β-hydroxy-12,15-cassadiene-11-one 2-hydroxylase, encoded by Bradi1g15190, Bradi3g15020, Bradi3g27500, Bradi5g21400
   follows step 8

Genes (5): Bradi1g15190, Bradi3g15020, Bradi3g27500, Bradi5g21400, Bradi4g27400

This is the pathway phytocassanes biosynthesis, shared reactions

Identifier: PWY-7484
Pathway class: Diterpenoid Biosynthesis; Terpenoid Phytoalexin Biosynthesis
Linked pathways: ent-3β-hydroxy-cassa-12,15-diene-11-one -> phytocassanes C,E; ent-cassa-12,15-diene-2β,3β-diol-11-one -> phytocassanes A,B,D; ent-cassa-12,15-diene -> diterpene phytoalexins precursors biosynthesis
Expected taxonomic range: Magnoliopsida
Expected taxonomic range: Magnoliopsida
References: PMID 16956633, 20921179, 18216259, 19662496, 17634747, 15341631, 15542489, 17141283, 17480080, 19825834, 22215681, 23795884, 21985968

Summary (from the reference record of this pathway):
Phytocassanes constitute one of the diterpenoid phytoalexin subclasses found in rice (Oryza sativa) which are induced upon infection with pathogen fungi and inhibit its spore germination. There are five phytocassanes known to date, phytocassane A, phytocassane B, phytocassane C, phytocassane D and phytocassane E which only differ in the number and position of hydroxyl and keto-groups in the A-ring. The hydroxylation of C1 present in phytocassane B, phytocassane C and phytocassane E has been shown to be a key functional moiety associated with antifungal activity. Rice, which belongs to the most important food plants in the world and provides the staple food for half of the world's population has been intensively studied to elucidate and improve the existing defense system against phytopathogen attacks diminishing the crop yield of this vital human food resource [PMID 16956633]. Like all the other subclasses of phytoalexins found in rice (see momilactone A biosynthesis, oryzalexin D and E biosynthesis, oryzalexin A, B, and C biosynthesis and oryzalide A biosynthesis) phytocassanes originate from geranylgeranyl diphosphate formed via the MEP-pathway (see superpathway of geranylgeranyl diphosphate biosynthesis II (via MEP)) [PMID 17634747]. A pair of cyclyzation and rearrangements catalyzed by copalyl/labdadienyl diphosphate synthases (CPS) [PMID 15341631, 15542489] and kaurene synthase like (KSL) proteins (see diterpene phytoalexins precursors biosynthesis) [PMID 17141283] convert geranylgeranyl diphosphate to ent-cassa-12,15-diene, the precursor for the biosynthesis of all phytocassanes. Oryza sativa has become the focal plant in the emerging theme of genetic clusters [PMID 20921179] which have been reported to be common amongst microbes [PMID 18216259] but are rather rare in plants [PMID 19662496]. The formation of the rice diterpenoid phytocassanes (this pathway) originates from the biosynthetic gene cluster on chromosome 4, with another cluster for phytoalexin and allelochemical biosynthesis existing on chromosome 2 [PMID 19662496]. The phytocassanes biosynthesis, shared reactions has only been partially elucidated and the pathway may proceed via different routes which remain to be verified. Most of the enzymes characterized in rice and involved in the biosynthesis of the various diterpenoid phytoalexins have been codon optimized, N-terminally modified for bacterial expression using and introduced to an modular metabolic engineered system in E. coli [PMID 17480080]. The cytochrome P450 dependent diterpene olefin hydroxylase encoded by KOL4 (also referred to as CYP701A8) was shown to hydroxylate the C3α-position of ent-cassa-12,15-diene to form 3α-hydroxy-ent-cassadiene [PMID 22247270, 23795884]. However, the route towards the important intermediate 3β-hydroxy-12,15-cassadiene-11-one, probably the branch point towards phytocassane C and phytocassane E, may also proceed via ent-11β-hydroxycassa-12,15-diene which is formed through the C11β-hydroxylation of ent-cassa-12,15-diene catalyzed by ent-cassadiene 11α-hydroxylase [PMID 19825834] and the multifunctional cytochrome P450 dependent monooxygenase CYP76M8 which also carries out that reaction [PMID 22215681, 23795884]. Yet another route appears possible through the enzymatic action of ent-cassadiene-C2-hydroxylase which yields 2α-hydroxy-ent-cassadiene from ent-cassa-12,15-diene in vitro, hence realizing the hydroxylation at C2 which can be found in another key intermediate of phytocassane biosynthesis, i.e. 2β,3β-dihydroxy-12,15-cassadiene-11-one [PMID 21985968] but the C2 hydroxylation may also appear at a later step in the biosynthesis [PMID 16956633]. The latter enzyme also has been demonstrated in vitro to catalyze the C2-hydroxylation of 3β-hydroxy-12,15-cassadiene-11-one forming 2β,3β-dihydroxy-12,15-cassadiene-11-one [PMID 21985968] which is considered the intermediate from which the biosynthesis towards phytocassane A, phytocassane B and phytocassane D proceeds.
